Pathway: Biotin metabolism - Klebsiella electrica
KEGG pathway ree00780
Organism: Klebsiella electrica (Prokaryotes > Bacteria > Enterobacteria > Klebsiella)
Genes are placed on KEGG's reference pathway by orthology. The organism may not use every step.
Class: Metabolism > Metabolism of cofactors and vitamins

[Pimeloyl-ACP biosynthesis, BioC-BioH pathway, malonyl-ACP => pimeloyl-ACP (module M00572, complete in this genome)]
(1) Malonyl-[acyl-carrier protein] => Malonyl-[acp] methyl ester. S-Adenosyl-L-methionine + Malonyl-[acyl-carrier protein] <=> S-Adenosyl-L-homocysteine + Malonyl-[acp] methyl ester (R09543, EC 2.1.1.197). Catalysed by malonyl-CoA O-methyltransferase: bioC (electrica_03542).
(2) Malonyl-[acp] methyl ester => 3-Ketoglutaryl-[acp] methyl ester. Malonyl-[acp] methyl ester + Malonyl-[acyl-carrier protein] <=> 3-Ketoglutaryl-[acp] methyl ester + CO2 + Acyl-carrier protein (R10115, EC 2.3.1.179, 2.3.1.41). Catalysed by 3-oxoacyl-[acyl-carrier-protein] synthase I: fabB (electrica_01427); 3-oxoacyl-[acyl-carrier-protein] synthase II: fabF (electrica_03159).
(3) 3-Ketoglutaryl-[acp] methyl ester => 3-Hydroxyglutaryl-[acp] methyl ester. 3-Ketoglutaryl-[acp] methyl ester + NADPH + H+ <=> 3-Hydroxyglutaryl-[acp] methyl ester + NADP+ (R10116, EC 1.1.1.100). Catalysed by 3-oxoacyl-[acyl-carrier protein] reductase: fabG_5 (electrica_03161), fabG_7 (electrica_03485), gdh (electrica_03486).
(4) 3-Hydroxyglutaryl-[acp] methyl ester => Enoylglutaryl-[acp] methyl ester. 3-Hydroxyglutaryl-[acp] methyl ester <=> Enoylglutaryl-[acp] methyl ester + H2O (R10117, EC 4.2.1.59). Catalysed by 3-hydroxyacyl-[acyl-carrier-protein] dehydratase: fabZ (electrica_04153).
(5) Enoylglutaryl-[acp] methyl ester => Glutaryl-[acp] methyl ester. Enoylglutaryl-[acp] methyl ester + NADPH + H+ <=> Glutaryl-[acp] methyl ester + NADP+ (R10118, EC 1.3.1.10). Catalysed by enoyl-[acyl-carrier protein] reductase I: fabI (electrica_02926).
(6) Glutaryl-[acp] methyl ester => 3-Ketopimeloyl-[acp] methyl ester. Glutaryl-[acp] methyl ester + Malonyl-[acyl-carrier protein] <=> 3-Ketopimeloyl-[acp] methyl ester + CO2 + Acyl-carrier protein (R10119, EC 2.3.1.179, 2.3.1.41). Catalysed by 3-oxoacyl-[acyl-carrier-protein] synthase I: fabB; 3-oxoacyl-[acyl-carrier-protein] synthase II: fabF.
(7) 3-Ketopimeloyl-[acp] methyl ester => 3-Hydroxypimeloyl-[acp] methyl ester. 3-Ketopimeloyl-[acp] methyl ester + NADPH + H+ <=> 3-Hydroxypimeloyl-[acp] methyl ester + NADP+ (R10120, EC 1.1.1.100). Catalysed by 3-oxoacyl-[acyl-carrier protein] reductase: fabG_5, fabG_7, gdh.
(8) 3-Hydroxypimeloyl-[acp] methyl ester => Enoylpimeloyl-[acp] methyl ester. 3-Hydroxypimeloyl-[acp] methyl ester <=> Enoylpimeloyl-[acp] methyl ester + H2O (R10121, EC 4.2.1.59). Catalysed by 3-hydroxyacyl-[acyl-carrier-protein] dehydratase: fabZ.
(9) Enoylpimeloyl-[acp] methyl ester => Pimeloyl-[acyl-carrier protein] methyl ester. Enoylpimeloyl-[acp] methyl ester + NADPH + H+ <=> Pimeloyl-[acyl-carrier protein] methyl ester + NADP+ (R10122, EC 1.3.1.10). Catalysed by enoyl-[acyl-carrier protein] reductase I: fabI.
(10) Pimeloyl-[acyl-carrier protein] methyl ester => Pimeloyl-[acyl-carrier protein]. Pimeloyl-[acyl-carrier protein] methyl ester + H2O <=> Pimeloyl-[acyl-carrier protein] + Methanol (R09725, EC 3.1.1.85). Catalysed by pimeloyl-[acyl-carrier protein] methyl ester esterase: bioH (electrica_00321).

[Biotin biosynthesis, pimeloyl-ACP/CoA => biotin (module M00123, complete in this genome)]
(1) Pimeloyl-[acyl-carrier protein] => 8-Amino-7-oxononanoate. Pimeloyl-[acyl-carrier protein] + L-Alanine <=> 8-Amino-7-oxononanoate + Acyl-carrier protein + CO2 (R10124, EC 2.3.1.47). Catalysed by 8-amino-7-oxononanoate synthase: bioF (electrica_03543).
(2) New starting compound: Pimeloyl-CoA => 8-Amino-7-oxononanoate. Pimeloyl-CoA + L-Alanine <=> 8-Amino-7-oxononanoate + CoA + CO2 (R03210, EC 2.3.1.47). Catalysed by 8-amino-7-oxononanoate synthase: bioF.
(3) 8-Amino-7-oxononanoate => 7,8-Diaminononanoate. S-Adenosyl-L-methionine + 8-Amino-7-oxononanoate <=> S-Adenosyl-4-methylthio-2-oxobutanoate + 7,8-Diaminononanoate (R03231, EC 2.6.1.62). Catalysed by adenosylmethionine---8-amino-7-oxononanoate aminotransferase: bioA (electrica_03545).
(4) 7,8-Diaminononanoate => Dethiobiotin. ATP + 7,8-Diaminononanoate + CO2 <=> ADP + Orthophosphate + Dethiobiotin (R03182, EC 6.3.3.3). Catalysed by dethiobiotin synthetase: bioD1_1 (electrica_02370), bioD1_2 (electrica_03541).
(5) Dethiobiotin => Biotin. Dethiobiotin + Sulfur donor + 2 S-Adenosyl-L-methionine + 2 e- + 2 H+ <=> Biotin + 2 L-Methionine + 2 5'-Deoxyadenosine (R01078, EC 2.8.1.6). Catalysed by biotin synthase: bioB (electrica_03544).

[Further reactions]
  8-Amino-7-(carboxyamino)nonanoate => Dethiobiotin. 8-Amino-7-(carboxyamino)nonanoate + ATP <=> Dethiobiotin + ADP + Orthophosphate (R12934, EC 6.3.3.3). Catalysed by dethiobiotin synthetase: bioD1_1, bioD1_2.
  Biotin => Biotinyl-5'-AMP. ATP + Biotin <=> Diphosphate + Biotinyl-5'-AMP (R01074, EC 6.3.4.15). Catalysed by BirA family transcriptional regulator, biotin operon repressor / biotin---[acetyl-CoA-carboxylase] ligase: birA (electrica_04837).
  Biotinyl-5'-AMP => Holo-[carboxylase]. Biotinyl-5'-AMP + Apo-[carboxylase] <=> AMP + Holo-[carboxylase] (R05145, EC 6.3.4.15). Catalysed by BirA family transcriptional regulator, biotin operon repressor / biotin---[acetyl-CoA-carboxylase] ligase: birA.
  Biotin sulfoxide => Biotin. Biotin sulfoxide + NADPH + H+ <=> Biotin + NADP+ + H2O (R10127, EC 1.-.-.-). Catalysed by biotin/methionine sulfoxide reductase: torZ (electrica_00196).

[Modules complete in this genome]
  Biotin biosynthesis, pimeloyl-ACP/CoA => biotin (M00123)
  Pimeloyl-ACP biosynthesis, BioC-BioH pathway, malonyl-ACP => pimeloyl-ACP (M00572)
